A KEGG organism pathway
Organism: Maridesulfovibrio salexigens (Prokaryotes > Bacteria > Thermodesulfobacteriota > Maridesulfovibrio)
Genes are placed on KEGG's reference pathway by orthology. The organism may not use every step.

Reactions:
* 2-Hydroxymuconate <=> gamma-Oxalocrotonate (R03966, EC 5.3.2.6). Catalysed by 4-oxalocrotonate tautomerase: Desal_0834.
* 2-Carboxy-2,5-dihydro-5-oxofuran-2-acetate <=> 2-Oxo-2,3-dihydrofuran-5-acetate. 2-Carboxy-2,5-dihydro-5-oxofuran-2-acetate <=> 2-Oxo-2,3-dihydrofuran-5-acetate + CO2 (R03470, EC 4.1.1.44). Catalysed by 4-carboxymuconolactone decarboxylase: Desal_3563.
* Glutaconyl-1-CoA => Crotonoyl-CoA. Glutaconyl-1-CoA <=> Crotonoyl-CoA + CO2 (R03028, EC 1.3.8.6, 7.2.4.5). Catalysed by carboxybiotin decarboxylase: Desal_0780.

Name of this pathway: Benzoate degradation - Maridesulfovibrio salexigens
KEGG pathway dsa00362
Class: Metabolism > Xenobiotics biodegradation and metabolism
